Histidine metabolism - Candidatus Electrothrix communis
KEGG pathway ecom00340
Organism: Candidatus Electrothrix communis (Prokaryotes > Bacteria > Thermodesulfobacteriota > Electrothrix)
Projected from a reference pathway through KEGG orthologs, so not all of it need apply to this organism.
Class: Metabolism > Amino acid metabolism

[Histidine biosynthesis, PRPP => histidine (module M00026, partly present)]
1. 5-Phospho-alpha-D-ribose 1-diphosphate <=> 1-(5-Phospho-D-ribosyl)-ATP. 1-(5-Phospho-D-ribosyl)-ATP + Diphosphate <=> ATP + 5-Phospho-alpha-D-ribose 1-diphosphate (R01071, EC 2.4.2.17). Catalysed by ATP phosphoribosyltransferase: hisG (QTN59_21140).
2. 1-(5-Phospho-D-ribosyl)-ATP => Phosphoribosyl-AMP. Reaction R04035. No gene is listed for this step.
3. Phosphoribosyl-AMP => 5-(5-Phospho-D-ribosylaminoformimino)-1-(5-phosphoribosyl)-imidazole-4-carboxamide. Phosphoribosyl-AMP + H2O <=> 5-(5-Phospho-D-ribosylaminoformimino)-1-(5-phosphoribosyl)-imidazole-4-carboxamide (R04037, EC 3.5.4.19). Catalysed by phosphoribosyl-AMP cyclohydrolase: hisI (QTN59_21145).
4. 5-(5-Phospho-D-ribosylaminoformimino)-1-(5-phosphoribosyl)-imidazole-4-carboxamide <=> N-(5'-Phospho-D-1'-ribulosylformimino)-5-amino-1-(5''-phospho-D-ribosyl)-4-imidazolecarboxamide (R04640, EC 5.3.1.16). Catalysed by phosphoribosylformimino-5-aminoimidazole carboxamide ribotide isomerase: hisA (QTN59_15705).
5. N-(5'-Phospho-D-1'-ribulosylformimino)-5-amino-1-(5''-phospho-D-ribosyl)-4-imidazolecarboxamide => D-erythro-1-(Imidazol-4-yl)glycerol 3-phosphate. N-(5'-Phospho-D-1'-ribulosylformimino)-5-amino-1-(5''-phospho-D-ribosyl)-4-imidazolecarboxamide + L-Glutamine <=> D-erythro-1-(Imidazol-4-yl)glycerol 3-phosphate + 1-(5'-Phosphoribosyl)-5-amino-4-imidazolecarboxamide + L-Glutamate (R04558, EC 4.3.2.10). Catalysed by imidazole glycerol-phosphate synthase subunit HisF: hisF (QTN59_13955).
6. D-erythro-1-(Imidazol-4-yl)glycerol 3-phosphate => 3-(Imidazol-4-yl)-2-oxopropyl phosphate. D-erythro-1-(Imidazol-4-yl)glycerol 3-phosphate <=> 3-(Imidazol-4-yl)-2-oxopropyl phosphate + H2O (R03457, EC 4.2.1.19). Catalysed by imidazoleglycerol-phosphate dehydratase: hisB (QTN59_16485).
7. 3-(Imidazol-4-yl)-2-oxopropyl phosphate <=> L-Histidinol phosphate. L-Histidinol phosphate + 2-Oxoglutarate <=> 3-(Imidazol-4-yl)-2-oxopropyl phosphate + L-Glutamate (R03243, EC 2.6.1.9). Catalysed by histidinol-phosphate aminotransferase: hisC (QTN59_17140).
8. L-Histidinol phosphate => L-Histidinol. L-Histidinol phosphate + H2O <=> L-Histidinol + Orthophosphate (R03013, EC 3.1.3.15). Catalysed by histidinol-phosphatase (PHP family): QTN59_06960.
9. L-Histidinol => L-Histidinal. L-Histidinol + NAD+ <=> L-Histidinal + NADH + H+ (R03012, EC 1.1.1.23). Catalysed by histidinol dehydrogenase: hisD (QTN59_07010).
10. L-Histidinal => L-Histidine. L-Histidinal + H2O + NAD+ <=> L-Histidine + NADH + H+ (R01163, EC 1.1.1.23). Catalysed by histidinol dehydrogenase: hisD.
